CDP-diacylglycerol biosynthesis II

Organism: Escherichia coli Nissle 1917
Source: ECOL316435-WGSCyc 22.0 (computationally predicted pathway/genome database)

Identifier: PWY0-1319
Pathway class: CDP-diacylglycerol Biosynthesis
Part of: phospholipid biosynthesis I
Linked pathways: a CDP-diacylglycerol -> cardiolipin biosynthesis I -> phosphatidylethanolamine biosynthesis I
Evidence: computational

Reaction steps:
1. dihydroxyacetone phosphate + NAD(P)H + H+ => sn-glycerol-3-phosphate + NAD(P)+ (EC 1.1.1.94; GLYC3PDEHYDROGBIOSYN-RXN)
   enzyme: Glycerol-3-phosphate dehydrogenase [NAD(P)+], encoded by GNBM-2202
2. an acyl-[acyl-carrier protein] + sn-glycerol-3-phosphate => a 1-acyl-sn-glycerol 3-phosphate + a holo-[acyl-carrier protein] (EC 2.3.1.15; RXN-10462)
   enzyme: Glycerol-3-phosphate acyltransferase, encoded by GNBM-3820
3. a 1-acyl-sn-glycerol 3-phosphate + an acyl-[acyl-carrier protein] => a 1,2-diacyl-sn-glycerol 3-phosphate + a holo-[acyl-carrier protein] (EC 2.3.1.51; 1-ACYLGLYCEROL-3-P-ACYLTRANSFER-RXN)
   enzyme: 1-acyl-sn-glycerol-3-phosphate acyltransferase, encoded by GNBM-1218
4. CTP + a 1,2-diacyl-sn-glycerol 3-phosphate + H+ => a CDP-diacylglycerol + diphosphate (EC 2.7.7.41; CDPDIGLYSYN-RXN)
   enzyme: Phosphatidate cytidylyltransferase, encoded by GNBM-3679, GNBM-4241

Genes (5): GNBM-2202, GNBM-3820, GNBM-1218, GNBM-3679, GNBM-4241
